Streptomycin biosynthesis in Blautia sp. CAG:52 & SG-772 & sp. 2789STDY5834917 (metagenomic species pangenome msp_0142)
Subsystem of Gut microbiome atlas model msp_0142, a genome-scale metabolic model of Blautia sp. CAG:52 & SG-772 & sp. 2789STDY5834917 (metagenomic species pangenome msp_0142). It holds 7 reactions.
The model file names no subsystems; reactions are grouped by the subsystem or pathway that their identifiers have in BiGG, VMH, KEGG or MetaCyc, so a group may be only a fragment of its pathway.

1. ATP:D-glucose 6-phosphotransferase, EC 2.7.1.1, 2.7.1.2
   ATP + D-Glucose => ADP + D-glucose-6-phosphate  (cytosol)

2. myo-Inositol:NAD+ 2-oxidoreductase, EC 1.1.1.18
   NADH + H+ + 2-Inosose => NAD + L-Inositol  (cytosol)

3. 1D-myo-Inositol 3-phosphate phosphahydrolase, EC 3.1.3.25
   H2O + Inositol 3-phosphate => Phosphate + H+ + L-Inositol  (cytosol)

4. dTTP:alpha-D-glucose-1-phosphate thymidylyltransferase, EC 2.7.7.24, 2.7.7.33
   Glucose-1-phosphate + TTP <=> PPi + dTDPglucose  (cytosol)

5. dTDPglucose 4,6-hydro-lyase, EC 4.2.1.46
   dTDPglucose => H2O + dTDP-4-oxo-6-deoxy-D-glucose  (cytosol)

6. dTDP-4-dehydro-6-deoxy-D-glucose 3,5-epimerase, EC 5.1.3.13
   dTDP-4-oxo-6-deoxy-D-glucose <=> dTDP-4-oxo-L-rhamnose  (cytosol)

7. dTDP-6-deoxy-L-mannose:NADP+ 4-oxidoreductase, EC 1.1.1.133
   NADPH + H+ + dTDP-4-oxo-L-rhamnose => NADP + dTDP-rhamnose  (cytosol)